Nucleotide excision repair - Cohnella sp. LGH
KEGG pathway cohl03420
Organism: Cohnella sp. LGH (Prokaryotes > Bacteria > Bacilli > Cohnella)
The steps and any description are KEGG's general ones. This genome's genes are matched to them by orthology.
Only part of this genome's gene assignments is listed here.
Class: Genetic Information Processing > Replication and repair

[Genes]
* ligA (J4772_32830): DNA ligase (NAD+) [K01972; EC 6.5.1.2]
* polA (J4772_19400): DNA polymerase I [K02335; EC 2.7.7.7]
* uvrA (J4772_32930): excinuclease ABC subunit A [K03701]
* uvrB (J4772_32935): excinuclease ABC subunit B [K03702]
* uvrC (J4772_20145): excinuclease ABC subunit C [K03703]
* mfd (J4772_00555): transcription-repair coupling factor (superfamily II helicase) [K03723; EC 5.6.2.4]
